Organism: Acidiplasma sp., genome GCF_031201125.1 (Thermoplasmatota); 24 of 67 orthologous groups of one pathway present.

- MiaB, tRNA A37 methylthiotransferase MiaB (COG0621; EC 2.8.4.3): RE470_RS04610 (WP_048101885.1, 402 aa)
  N(6)-dimethylallyladenosine(37) in tRNA + (sulfur carrier)-SH + AH2 + 2 S-adenosyl-L-methionine = 2-methylsulfanyl-N(6)-dimethylallyladenosine(37) in tRNA + (sulfur carrier)-H + 5'-deoxyadenosine + L-methionine + A + S-adenosyl-L-homocysteine + 2 H(+)
- TsaC, tRNA A37 threonylcarbamoyladenosine synthetase subunit TsaC/SUA5/YrdC (COG0009; EC 2.7.7.87): RE470_RS03010 (WP_048102594.1, 349 aa)
  L-threonine + hydrogencarbonate + ATP = L-threonylcarbamoyladenylate + diphosphate + H2O
- TsaD, tRNA A37 threonylcarbamoyltransferase TsaD (COG0533; EC 2.3.1.234): RE470_RS06390 (WP_048101778.1, 535 aa)
  L-threonylcarbamoyladenylate + adenosine(37) in tRNA = N(6)-L-threonylcarbamoyladenosine(37) in tRNA + AMP + H(+)
- Bud32, tRNA A37 threonylcarbamoyltransferase component Bud32 (COG3642): RE470_RS06390 (WP_048101778.1, 535 aa)
- Trm11, tRNA G10 N-methylase Trm11 (COG1041; EC 2.1.1.214): RE470_RS01355 (WP_197065872.1, 407 aa), RE470_RS04685 (WP_048101899.1, 320 aa)
  guanosine(10) in tRNA + S-adenosyl-L-methionine = N(2)-methylguanosine(10) in tRNA + S-adenosyl-L-homocysteine + H(+)
- QueC, 7-cyano-7-deazaguanine synthase (queuosine biosynthesis) (COG0603; EC 6.3.4.20): RE470_RS02750 (WP_197065869.1, 240 aa)
  7-carboxy-7-carbaguanine + NH4(+) + 2 ATP = 7-cyano-7-carbaguanine + 2 AMP + 2 diphosphate + 2 H(+)
- QueD, 6-pyruvoyl-tetrahydropterin synthase (COG0720; EC 4.1.2.50): RE470_RS03210 (WP_052656657.1, 155 aa)
  7,8-dihydroneopterin 3'-triphosphate + H2O = 6-carboxy-5,6,7,8-tetrahydropterin + triphosphate + acetaldehyde + 2 H(+)
- QueE, 7-carboxy-7-deazaguanine synthase NrdG/QueE (COG0602; EC:4.3.99.3): RE470_RS03200 (WP_048100946.1, 218 aa)
  6-carboxy-5,6,7,8-tetrahydropterin + H(+) = 7-carboxy-7-carbaguanine + NH4(+)
- CCA1, tRNA nucleotidyltransferase (CCA-adding enzyme) (COG1746; EC 2.7.7.72): RE470_RS05720 (WP_048102070.1, 432 aa)
  a tRNA precursor + 2 CTP + ATP = a tRNA with a 3' CCA end + 3 diphosphate
- Gcd14, tRNA A58 N-methylase Trm61 (COG2519; EC 2.1.1.220): RE470_RS03715 (WP_052656654.1, 246 aa)
  adenosine(58) in tRNA + S-adenosyl-L-methionine = N(1)-methyladenosine(58) in tRNA + S-adenosyl-L-homocysteine + H(+)
- Pus10, tRNA U54 and U55 pseudouridine synthase Pus10 (COG1258; EC 5.4.99.25): RE470_RS04900 (WP_048101933.1, 381 aa)
  uridine(55) in tRNA = pseudouridine(55) in tRNA
- SEN2, tRNA splicing endonuclease subunit SEN34 (COG1676; EC 4.6.1.16): RE470_RS05175 (WP_048101982.1, 288 aa)
  pretRNA = a 3'-half-tRNA molecule with a 5'-OH end + a 5'-half-tRNA molecule with a 2',3'-cyclic phosphate end + an intron with a 2',3'-cyclic phosphate and a 5'-hydroxyl terminus
- Tgt, Queuine/archaeosine tRNA-ribosyltransferase (COG0343; EC 2.4.2.29): RE470_RS05070 (WP_048101966.1, 622 aa)
  7-aminomethyl-7-carbaguanine + guanosine(34) in tRNA = 7-aminomethyl-7-carbaguanosine(34) in tRNA + guanine
- TiaS, tRNA(Ile2) C34 agmatinyltransferase TiaS (COG1571; EC 6.3.4.22): RE470_RS07285 (WP_048101635.1, 431 aa)
  cytidine(34) in tRNA(Ile2) + agmatine + ATP + H2O = 2-agmatinylcytidine(34) in tRNA(Ile2) + AMP + 2 phosphate + 2 H(+)
- TilS, tRNA(Ile)-lysidine synthase TilS/MesJ or tRNA-C32 2-thiocytidine synthase TtcA (COG0037; EC 6.3.4.19;EC 2.8.1.-): RE470_RS08830 (WP_048101079.1, 311 aa)
  cytidine(34) in tRNA(Ile2) + L-lysine + ATP = lysidine(34) in tRNA(Ile2) + AMP + diphosphate + H(+)
- Trm5, tRNA-G37 N-methylase Trm5 (COG2520; EC 2.1.1.228): RE470_RS06725 (WP_048101726.1, 324 aa), RE470_RS07295 (WP_048101633.1, 309 aa)
  guanosine(37) in tRNA + S-adenosyl-L-methionine = N(1)-methylguanosine(37) in tRNA + S-adenosyl-L-homocysteine + H(+)
- Trm7, tRNA-C32/G34 (ribose-2'-O)-methylase Trm7 (COG0293; EC 2.1.1.205): RE470_RS06250 (WP_048101799.1, 194 aa)
  cytidine(32)/guanosine(34) in tRNA + 2 S-adenosyl-L-methionine = 2'-O-methylcytidine(32)/2'-O-methylguanosine(34) in tRNA + 2 S-adenosyl-L-homocysteine + 2 H(+)
- TrmJ, tRNA-C32,U32 (ribose-2'-O)-methylase TrmJ or a related methyltransferase (COG0565; EC 2.1.1.200): RE470_RS04445 (WP_048100777.1, 240 aa)
  (1) cytidine(32) in tRNA + S-adenosyl-L-methionine = 2'-O-methylcytidine(32) in tRNA + S-adenosyl-L-homocysteine + H(+). (2) uridine(32) in tRNA + S-adenosyl-L-methionine = 2'-O-methyluridine(32) in tRNA + S-adenosyl-L-homocysteine + H(+)
- TrmR, tRNA 5-hydroxyU34 O-methylase TrmR/YrrM (COG4122; EC 2.1.1.-): RE470_RS05955 (WP_048102109.1, 230 aa)
- Trm1, tRNA-G26 N,N-dimethylase Trm1 (COG1867; EC 2.1.1.216): RE470_RS07760 (WP_048101520.1, 352 aa)
  guanosine(26) in tRNA + 2 S-adenosyl-L-methionine = N(2)-dimethylguanosine(26) in tRNA + 2 S-adenosyl-L-homocysteine + 2 H(+)
- TruA, tRNA-U38,U39,U40 pseudouridine synthase TruA (COG0101; EC 5.4.99.12): RE470_RS06780 (WP_052656769.1, 250 aa)
  uridine(38/39/40) in tRNA = pseudouridine(38/39/40) in tRNA
- TruB, tRNA-U55 pseudouridine synthase TruB (COG0130; EC 5.4.99.25): RE470_RS06570 (WP_048101746.1, 349 aa)
  uridine(55) in tRNA = pseudouridine(55) in tRNA
- TruD, tRNA(Glu) U13 pseudouridine synthase TruD (COG0585; EC 5.4.99.27): RE470_RS05230 (WP_048101991.1, 416 aa)
  uridine(13) in tRNA = pseudouridine(13) in tRNA
- Tyw1, Wyosine [tRNA(Phe)-imidazoG37] synthetase (COG0731; EC 4.1.3.44): RE470_RS04045 (WP_048100844.1, 318 aa)
  N(1)-methylguanosine(37) in tRNA(Phe) + pyruvate + S-adenosyl-L-methionine = 4-demethylwyosine(37) in tRNA(Phe) + 5'-deoxyadenosine + L-methionine + CO2 + H2O
Not found in this genome: DusA (COG0042), MiaA (COG0324), MiaE (COG4445), TsaB (COG1214), TsaE (COG0802), TcdA (COG1179), Pcc1 (COG2892), TrmB (COG0220), TrmD (COG0336), MnmA (COG0482), MnmC (COG4121), MnmE (COG0486), MnmG (COG0445), PcnB (COG0617), QueA (COG0809), QueFC (COG0780), QueG (COG1600), Cgi121 (COG1617), SelU (COG2603), SpoU (COG0566), TadA (COG0590), Tan1 (COG1818), RluF (COG1187), Thg1 (COG4021), TmcA (COG1444), TmcAL (COG1323), Trl1 (COG5324), Trm4 (COG0144), TrmA (COG2265), TrmFO (COG1206), Dcm (COG0270), CmoB (COG0500), CmoM (COG2227), TapT (COG1187), TrmK (COG2384), TrmL (COG0219), TrmN6 (COG4123), TrmO (COG1720), TrmY (COG1901), Trm10 (COG2419), Trm14 (COG0116), Tyw3 (COG1590),  (COG2117)

Pathway or system: tRNA modification.
